Activation of NOXA and translocation to mitochondria

Organism: Sus scrofa
Source: Reactome R-SSC-111448; GO: positive regulation of protein localization to mitochondrion (GO:1903749)

Inferred computationally, by protein orthology, from the curated human pathway; names of forms and residue numbers follow that pathway's proteins.

Parent pathway: Activation of BH3-only proteins

References, PMID: 15126337, 14684737

Steps:

Reaction 1: Translocation of PMAIP1 (NOXA) to mitochondria
PMAIP1 [cytosol] => PMAIP1 [mitochondrial outer membrane]
References, PMID: 10807576
Leads on, in another pathway, to: BH3 only proteins associate with and inactivate anti-apoptotic BCL-XL (in BH3-only proteins associate with and inactivate anti-apoptotic BCL-2 members); BH3-only proteins associate with and inactivate anti-apoptotic BCL-2 (in BH3-only proteins associate with and inactivate anti-apoptotic BCL-2 members)

Genes (1): PMAIP1